Solute transport > carrier-mediated transport > CDF superfamily > CDF family
Manihot esculenta, MapMan bin assignment (MapMan store resource 540)

Identifier: 24.2.9.2
Parent bin: Solute transport > carrier-mediated transport > CDF superfamily
Child terms with annotated genes: Solute transport > carrier-mediated transport > CDF superfamily > CDF family > iron/zinc cation transporter (Fe/Zn-CDF) (1); Solute transport > carrier-mediated transport > CDF superfamily > CDF family > manganese cation transporter (Mn-CDF) (6); Solute transport > carrier-mediated transport > CDF superfamily > CDF family > zinc cation transporter (Zn-CDF) (7)

Solute transport > carrier-mediated transport > CDF superfamily > CDF family > iron/zinc cation transporter (Fe/Zn-CDF) (1):
LOC110615202

Solute transport > carrier-mediated transport > CDF superfamily > CDF family > manganese cation transporter (Mn-CDF) (6):
LOC110600786, manes.s031300, LOC110620204, LOC110625010, manes.09g037600, LOC110604247

Solute transport > carrier-mediated transport > CDF superfamily > CDF family > zinc cation transporter (Zn-CDF) (7):
LOC110607832, LOC110609502, LOC110614008, LOC110615654, LOC110623804, manes.17g026700, manes.s020800
